Protein modification > protein folding > protein folding catalyst (FKBP)
Tarenaya hassleriana, MapMan bin assignment (PLAZA 5.0)

Identifier: 18.13.2
Parent bin: Protein modification > protein folding

Genes assigned to this bin (27):
THA.LOC104799807, THA.LOC104800062, THA.LOC104801977, THA.LOC104803948, THA.LOC104804637, THA.LOC104806536, THA.LOC104808290, THA.LOC104808804, THA.LOC104810039, THA.LOC104811504, THA.LOC104811511, THA.LOC104811685, THA.LOC104812166, THA.LOC104812697, THA.LOC104813746, THA.LOC104813923, THA.LOC104816706, THA.LOC104817195, THA.LOC104818449, THA.LOC104818983, THA.LOC104821660, THA.LOC104822478, THA.LOC104822480, THA.LOC104823680, THA.LOC104824864,
THA.LOC104825606, THA.LOC104826941
